L-tryptophan degradation via kynurenine pathway in Noviherbaspirillum denitrificans

Class: Amino-acid degradation. Proteins placed by automatic annotation (unreviewed entries).

Sub-pathway: L-kynurenine from L-tryptophan
Step 1 of 2: tryptophan 2,3-dioxygenase (EC 1.13.11.11). Genes: kynA (AYR66_25280, A0A254TNW0)
  L-tryptophan + O2 = N-formyl-L-kynurenine [RHEA:24536]
Step 2 of 2: arylformamidase (EC 3.5.1.9). Genes: kynB (AYR66_25270, A0A254TI52)
  N-formyl-L-kynurenine + H2O = L-kynurenine + formate + H(+) [RHEA:13009]
